Organism: Barnesiella viscericola DSM 18177. Proteins placed by automatic annotation (unreviewed entries).

Sub-pathway: 7,8-diaminononanoate from 8-amino-7-oxononanoate (SAM route)
Step 1 of 1: adenosylmethionine--8-amino-7-oxononanoate transaminase (EC 2.6.1.62). Genes: bioA (BARVI_01480, W0ERC2)
  (8S)-8-amino-7-oxononanoate + S-adenosyl-L-methionine = S-adenosyl-4-methylsulfanyl-2-oxobutanoate + (7R,8S)-7,8-diammoniononanoate [RHEA:16861]

Sub-pathway: biotin from 7,8-diaminononanoate
Step 1 of 2: dethiobiotin synthase (EC 6.3.3.3). Genes: bioD (BARVI_01495, W0ELU1)
  (7R,8S)-7,8-diammoniononanoate + CO2 + ATP = (4R,5S)-dethiobiotin + ADP + phosphate + 3 H(+) [RHEA:15805]
  (7R,8S)-8-amino-7-(carboxyamino)nonanoate + ATP = (4R,5S)-dethiobiotin + ADP + phosphate + H(+) [RHEA:63684]
Step 2 of 2: biotin synthase (EC 2.8.1.6). Genes: bioB (BARVI_01050, W0ELM8)
  (4R,5S)-dethiobiotin + (sulfur carrier)-SH + 2 reduced [2Fe-2S]-[ferredoxin] + 2 S-adenosyl-L-methionine = (sulfur carrier)-H + biotin + 2 5'-deoxyadenosine + 2 L-methionine + 2 oxidized [2Fe-2S]-[ferredoxin] [RHEA:22060]

Not placed at a step:
Member: malonyl-[acyl-carrier protein] O-methyltransferase (EC 2.1.1.197). Genes: bioC (BARVI_01490, W0ERK9)
  malonyl-[ACP] + S-adenosyl-L-methionine = malonyl-[ACP] methyl ester + S-adenosyl-L-homocysteine [RHEA:17105]

Pathway: biotin biosynthesis (cofactor biosynthesis) in Barnesiella viscericola DSM 18177.
